Flagellar assembly - Yersinia rochesterensis
KEGG pathway ykr02040
Organism: Yersinia rochesterensis (Prokaryotes > Bacteria > Enterobacteria > Yersinia)
The steps and any description are KEGG's general ones. This genome's genes are matched to them by orthology.
Class: Cellular Processes > Cell motility

Genes:
  rpoN (CH54_3011): RNA polymerase sigma-54 factor [K03092]
  rpoD (CH54_3102): RNA polymerase sigma factor RpoD [K03086]
  CH54_3178: FHIPEP family protein [K02400]
  CH54_3179: flhB HrpN YscU SpaS family protein [K02401]
  fliR (CH54_3180): flagellar biosynthetic protein FliR [K02421]
  fliQ (CH54_3181): flagellar biosynthetic protein FliQ [K02420]
  fliP (CH54_3182): flagellar biosynthetic protein FliP [K02419]
  fliN (CH54_3183): flagellar motor switch protein FliN [K02417]
  CH54_3184: surface presentation of antigens family protein [K02416]
  fliE (CH54_3186): flagellar hook-basal body complex protein FliE [K02408]
  fliF (CH54_3187): flagellar M-ring protein FliF [K02409]
  CH54_3188: fliG middle domain protein [K02410]
  CH54_3189: hypothetical protein [K02411]
  CH54_3190: ATPase, FliI/YscN family protein [K02412; EC 7.4.2.8]
  CH54_3192: flgN family protein [K02399]
  CH54_3193: anti-sigma-28 factor, FlgM family protein [K02398]
  flgA (CH54_3194): flagella basal body P-ring formation protein FlgA [K02386]
  flgB (CH54_3195): flagellar basal-body rod protein FlgB [K02387]
  flgC (CH54_3196): flagellar basal-body rod protein FlgC [K02388]
  CH54_3197: hypothetical protein [K02389]
  CH54_3198: flagellar hook-basal body family protein [K02390]
  flgF (CH54_3199): flagellar basal-body rod protein FlgF [K02391]
  flgG (CH54_3200): flagellar basal-body rod protein FlgG [K02392]
  CH54_3201: flagellar L-ring family protein [K02393]
  CH54_3202: flagellar P-ring family protein [K02394]
  CH54_3203: rod binding family protein [K02395]
  flgK (CH54_3204): flagellar hook-associated protein FlgK [K02396]
  flgL (CH54_3205): flagellar hook-associated protein 3 [K02397]
  CH54_3209: hypothetical protein [K02406]
  CH54_3210: flagellar hook-associated family protein [K02407]
  fliS (CH54_3211): flagellar protein FliS [K02422]
  CH54_3213: flagellar hook-length control FliK family protein [K02414]
  CH54_3214: flagellar basal body-associated FliL family protein [K02415]
  CH54_3215: RNA polymerase sigma factor, FliA/WhiG family protein [K02405]
  motA (CH54_3216): flagellar motor stator protein MotA [K02556]
  CH54_3217: membrane MotB of proton-channel complex MotA/MotB family protein [K02557]
  CH54_760: bacterial extracellular solute-binding s, 3 family protein [K02424]
  fliZ (CH54_762): flagellar regulatory protein FliZ [K02425]
  CH54_763: RNA polymerase sigma factor, FliA/WhiG family protein [K02405]
  CH54_764: hypothetical protein [K02406]
  CH54_765: flagellar hook-associated family protein [K02407]
  fliS (CH54_766): flagellar protein FliS [K02422]
  CH54_767: flagellar FliT family protein [K02423]
  fliE (CH54_772): flagellar hook-basal body complex protein FliE [K02408]
  fliF (CH54_773): flagellar M-ring protein FliF [K02409]
  fliG (CH54_774): flagellar motor switch protein FliG [K02410]
  CH54_775: flagellar assembly FliH family protein [K02411]
  fliI (CH54_776): flagellar protein export ATPase FliI [K02412; EC 7.4.2.8]
  fliJ (CH54_777): flagellar export protein FliJ [K02413]
  CH54_778: flagellar hook-length control FliK family protein [K02414]
  CH54_779: flagellar basal body-associated FliL family protein [K02415]
  fliM (CH54_780): flagellar motor switch protein FliM [K02416]
  fliN (CH54_781): flagellar motor switch protein FliN [K02417]
  fliO (CH54_782): flagellar biosynthetic protein FliO [K02418]
  fliP (CH54_783): flagellar biosynthetic protein FliP [K02419]
  fliQ (CH54_784): flagellar biosynthetic protein FliQ [K02420]
  fliR (CH54_785): flagellar biosynthetic protein FliR [K02421]
  flgL (CH54_786): flagellar hook-associated protein 3 [K02397]
  flgK (CH54_787): flagellar hook-associated protein FlgK [K02396]
  flgJ (CH54_788): flagellar rod assembly protein/muramidase FlgJ [K02395]
  CH54_789: flagellar P-ring family protein [K02394]
  CH54_790: flagellar L-ring family protein [K02393]
  flgG (CH54_791): flagellar basal-body rod protein FlgG [K02392]
  CH54_792: flagellar hook-basal body family protein [K02391]
  CH54_793: flagellar hook-basal body family protein [K02390]
  CH54_794: hypothetical protein [K02389]
  flgC (CH54_795): flagellar basal-body rod protein FlgC [K02388]
  flgB (CH54_796): flagellar basal-body rod protein FlgB [K02387]
  flgA (CH54_797): flagella basal body P-ring formation protein FlgA [K02386]
  flgM (CH54_798): flagellar biosynthesis anti-sigma factor FlgM [K02398]
  CH54_799: flgN family protein [K02399]
  CH54_800: flagellar FlhE family protein [K03516]
  flhA (CH54_802): flagellar biosynthesis protein FlhA [K02400]
  flhB (CH54_803): flagellar biosynthetic protein FlhB [K02401]
  CH54_813: membrane MotB of proton-channel complex MotA/MotB family protein [K02557]
  motA (CH54_814): flagellar motor stator protein MotA [K02556]
  CH54_815: flagellar transcriptional activator family protein [K02402]
  CH54_816: flagellar transcriptional activator family protein [K02403]

Related pathways:
  Bacterial chemotaxis; Bacterial secretion system
